IMP biosynthesis via de novo pathway in Streptomyces fodineus

Class: Purine metabolism. Proteins placed by automatic annotation (unreviewed entries).

Sub-pathway: IMP from 5-formamido-1-(5-phospho-D-ribosyl)imidazole-4-carboxamide
Step 1 of 1: IMP cyclohydrolase (EC 3.5.4.10); phosphoribosylaminoimidazolecarboxamide formyltransferase (EC 2.1.2.3). Genes: purH (BFF78_16920, A0A1D7YAM0)
  IMP + H2O = 5-formamido-1-(5-phospho-D-ribosyl)imidazole-4-carboxamide [RHEA:18445]
  (6R)-10-formyltetrahydrofolate + 5-amino-1-(5-phospho-beta-D-ribosyl)imidazole-4-carboxamide = 5-formamido-1-(5-phospho-D-ribosyl)imidazole-4-carboxamide + (6S)-5,6,7,8-tetrahydrofolate [RHEA:22192]

Sub-pathway: N(1)-(5-phospho-D-ribosyl)glycinamide from 5-phospho-alpha-D-ribose 1-diphosphate
Step 1 of 2: amidophosphoribosyltransferase (EC 2.4.2.14). Genes: purF (BFF78_22330, A0A1D7YCT6)
  5-phospho-beta-D-ribosylamine + L-glutamate + diphosphate = 5-phospho-alpha-D-ribose 1-diphosphate + L-glutamine + H2O [RHEA:14905]
Step 2 of 2: phosphoribosylamine--glycine ligase (EC 6.3.4.13). Genes: purD (BFF78_22245, A0A1D7YD17)
  5-phospho-beta-D-ribosylamine + glycine + ATP = N(1)-(5-phospho-beta-D-ribosyl)glycinamide + ADP + phosphate + H(+) [RHEA:17453]

Sub-pathway: N(2)-formyl-N(1)-(5-phospho-D-ribosyl)glycinamide from N(1)-(5-phospho-D-ribosyl)glycinamide (10-formyl THF route)
Step 1 of 1: phosphoribosylglycinamide formyltransferase 1 (EC 2.1.2.2). Genes: purN (BFF78_16925, A0A1D7YAB3)
  N(1)-(5-phospho-beta-D-ribosyl)glycinamide + (6R)-10-formyltetrahydrofolate = N(2)-formyl-N(1)-(5-phospho-beta-D-ribosyl)glycinamide + (6S)-5,6,7,8-tetrahydrofolate + H(+) [RHEA:15053]

Sub-pathway: 5-amino-1-(5-phospho-D-ribosyl)imidazole from N(2)-formyl-N(1)-(5-phospho-D-ribosyl)glycinamide
Step 1 of 2: phosphoribosylformylglycinamidine synthase (EC 6.3.5.3). Genes: purS (BFF78_22305, A0A1D7YCT7), purL (BFF78_22315, A0A1D7YCT8)
  N(2)-formyl-N(1)-(5-phospho-beta-D-ribosyl)glycinamide + L-glutamine + ATP + H2O = 2-formamido-N(1)-(5-O-phospho-beta-D-ribosyl)acetamidine + L-glutamate + ADP + phosphate + H(+) [RHEA:17129]
Step 1 of 2: phosphoribosylformylglycinamidine synthase (EC 6.3.5.3); glutaminase (EC 3.5.1.2). Genes: purQ (BFF78_22310, A0A1D7YD28)
  N(2)-formyl-N(1)-(5-phospho-beta-D-ribosyl)glycinamide + L-glutamine + ATP + H2O = 2-formamido-N(1)-(5-O-phospho-beta-D-ribosyl)acetamidine + L-glutamate + ADP + phosphate + H(+) [RHEA:17129]
  L-glutamine + H2O = L-glutamate + NH4(+) [RHEA:15889]
Step 2 of 2: phosphoribosylformylglycinamidine cyclo-ligase (EC 6.3.3.1). Genes: purM (BFF78_22335, A0A1D7YDM2)
  2-formamido-N(1)-(5-O-phospho-beta-D-ribosyl)acetamidine + ATP = 5-amino-1-(5-phospho-beta-D-ribosyl)imidazole + ADP + phosphate + H(+) [RHEA:23032]

Sub-pathway: 5-amino-1-(5-phospho-D-ribosyl)imidazole-4-carboxylate from 5-amino-1-(5-phospho-D-ribosyl)imidazole (N5-CAIR route)
Step 1 of 2: 5-(carboxyamino)imidazole ribonucleotide synthase (EC 6.3.4.18). Genes: purK (BFF78_25075, A0A1D7YEC6)
  5-amino-1-(5-phospho-beta-D-ribosyl)imidazole + hydrogencarbonate + ATP = 5-carboxyamino-1-(5-phospho-D-ribosyl)imidazole + ADP + phosphate + 2 H(+) [RHEA:19317]
Step 2 of 2: 5-(carboxyamino)imidazole ribonucleotide mutase (EC 5.4.99.18). Genes: purE (BFF78_25080, A0A1D7YE60)
  5-carboxyamino-1-(5-phospho-D-ribosyl)imidazole + H(+) = 5-amino-1-(5-phospho-D-ribosyl)imidazole-4-carboxylate [RHEA:13193]

Sub-pathway: 5-amino-1-(5-phospho-D-ribosyl)imidazole-4-carboxamide from 5-amino-1-(5-phospho-D-ribosyl)imidazole-4-carboxylate
Step 1 of 2: phosphoribosylaminoimidazolesuccinocarboxamide synthase (EC 6.3.2.6). Genes: purC (BFF78_22260, A0A1D7YCT2)
  5-amino-1-(5-phospho-D-ribosyl)imidazole-4-carboxylate + L-aspartate + ATP = (2S)-2-[5-amino-1-(5-phospho-beta-D-ribosyl)imidazole-4-carboxamido]succinate + ADP + phosphate + 2 H(+) [RHEA:22628]
Step 2 of 2: adenylosuccinate lyase (EC 4.3.2.2). Genes: BFF78_35365 (A0A1D7YJE7)
  (2S)-2-[5-amino-1-(5-phospho-beta-D-ribosyl)imidazole-4-carboxamido]succinate = 5-amino-1-(5-phospho-beta-D-ribosyl)imidazole-4-carboxamide + fumarate [RHEA:23920]
  N(6)-(1,2-dicarboxyethyl)-AMP = fumarate + AMP [RHEA:16853]

Sub-pathway: formate from 10-formyl-5,6,7,8-tetrahydrofolate
Step 1 of 1: formyltetrahydrofolate deformylase (EC 3.5.1.10). Genes: purU (BFF78_23810, A0A1D7YDU8), purU (BFF78_40675, A0A1D7YLV2)
  (6R)-10-formyltetrahydrofolate + H2O = (6S)-5,6,7,8-tetrahydrofolate + formate + H(+) [RHEA:19833]
